L-leucine degradation in Ramphastos sulfuratus

Class: Amino-acid degradation. Proteins placed by automatic annotation (unreviewed entries).

Sub-pathway: (S)-3-hydroxy-3-methylglutaryl-CoA from 3-isovaleryl-CoA
Step 1 of 3: isovaleryl-CoA dehydrogenase (EC 1.3.8.4); short-chain acyl-CoA dehydrogenase (EC 1.3.8.1). Genes: Ivd (RAMSUL_R02149, A0A852CNV2)
  3-methylbutanoyl-CoA + oxidized [electron-transfer flavoprotein] + H(+) = 3-methylbut-2-enoyl-CoA + reduced [electron-transfer flavoprotein] [RHEA:12276]
  butanoyl-CoA + oxidized [electron-transfer flavoprotein] + H(+) = (2E)-butenoyl-CoA + reduced [electron-transfer flavoprotein] [RHEA:24004]
  pentanoyl-CoA + oxidized [electron-transfer flavoprotein] + H(+) = (2E)-pentenoyl-CoA + reduced [electron-transfer flavoprotein] [RHEA:43456]
  hexanoyl-CoA + oxidized [electron-transfer flavoprotein] + H(+) = (2E)-hexenoyl-CoA + reduced [electron-transfer flavoprotein] [RHEA:43464]
